One subsystem of 86105.3 (emmamglass/ProbioticsAndWomensHealth), a genome-scale metabolic model of Candidatus Jidaibacter acanthamoebae: 4 reactions and 4 genes.
The model file names no subsystems; reactions are grouped by the subsystem or pathway that their identifiers have in BiGG, VMH, KEGG or MetaCyc, so a group may be only a fragment of its pathway.
The model names genes by KEGG entries, such as cpau:EHF44_27625. These are probably homologs, not this organism's own genes.

- 3-Hydroxypimelyl-CoA + NAD ⇌ 3-Ketopimelyl-CoA + NADH + H+ in the cytosol. 3-hydroxypimeloyl-CoA:NAD+ oxidoreductase (EC 1.1.1.259), encoded by cpau:EHF44_27625.
- 4-Carboxymuconolactone + H+ → 3-oxoadipate-enol-lactone + CO2 in the cytosol. 4-Carboxymuconolactone carboxy-lyase (EC 4.1.1.44), encoded by star:G3545_05350.
- Protocatechuate + O2 → 3-Carboxy-cis,cis-muconate + 2 H+ in the cytosol. Protocatechuate:oxygen 3,4-oxidoreductase (decyclizing) (EC 1.13.11.3), encoded by eaa:I862_03745.
- 2-Hydroxymuconate ⇌ 4-Oxalocrotonate in the cytosol. 4-oxalocrotonate tautomerase (EC 5.3.2.-, 5.3.2.6), encoded by eaa:I862_01185.

Subsystem: Benzoate degradation